Pathway: Phenylalanine, tyrosine and tryptophan biosynthesis - Acinetobacter wuhouensis
KEGG pathway awu00400
Organism: Acinetobacter wuhouensis (Prokaryotes > Bacteria > other Gammaproteobacteria > Acinetobacter)
Projected from a reference pathway through KEGG orthologs, so not all of it need apply to this organism.
Class: Metabolism > Amino acid metabolism

[Shikimate pathway, phosphoenolpyruvate + erythrose-4P => chorismate (module M00022, complete in this genome)]
1) Phosphoenolpyruvate + D-Erythrose 4-phosphate => 2-Dehydro-3-deoxy-D-arabino-heptonate 7-phosphate. Phosphoenolpyruvate + D-Erythrose 4-phosphate + H2O <=> 2-Dehydro-3-deoxy-D-arabino-heptonate 7-phosphate + Orthophosphate (R01826, EC 2.5.1.54). Catalysed by 3-deoxy-7-phosphoheptulonate synthase: BEN71_09275, BEN71_10030.
2) 2-Dehydro-3-deoxy-D-arabino-heptonate 7-phosphate => 3-Dehydroquinate. 2-Dehydro-3-deoxy-D-arabino-heptonate 7-phosphate <=> 3-Dehydroquinate + Orthophosphate (R03083, EC 4.2.3.4). Catalysed by 3-dehydroquinate synthase: BEN71_17230.
3) 3-Dehydroquinate <=> 3-Dehydroshikimate. 3-Dehydroquinate <=> 3-Dehydroshikimate + H2O (R03084, EC 4.2.1.10). Catalysed by 3-dehydroquinate dehydratase II: aroQ (BEN71_09340).
4) 3-Dehydroshikimate <=> Shikimate. Shikimate + NADP+ <=> 3-Dehydroshikimate + NADPH + H+ (R02413, EC 1.1.1.25). Catalysed by shikimate dehydrogenase: BEN71_16820.
5) Shikimate => Shikimate 3-phosphate. ATP + Shikimate <=> ADP + Shikimate 3-phosphate (R02412, EC 2.7.1.71). Catalysed by shikimate kinase: aroK (BEN71_17235).
6) Shikimate 3-phosphate <=> 5-O-(1-Carboxyvinyl)-3-phosphoshikimate. Phosphoenolpyruvate + Shikimate 3-phosphate <=> Orthophosphate + 5-O-(1-Carboxyvinyl)-3-phosphoshikimate (R03460, EC 2.5.1.19). Catalysed by cyclohexadieny/prephenate dehydrogenase / 3-phosphoshikimate 1-carboxyvinyltransferase: BEN71_07490.
7) 5-O-(1-Carboxyvinyl)-3-phosphoshikimate => Chorismate. 5-O-(1-Carboxyvinyl)-3-phosphoshikimate <=> Chorismate + Orthophosphate (R01714, EC 4.2.3.5). Catalysed by chorismate synthase: BEN71_09970.

[Tryptophan biosynthesis, chorismate => tryptophan (module M00023, complete in this genome)]
1) Chorismate => Anthranilate. Chorismate + Ammonia <=> Anthranilate + Pyruvate + H2O (R00985, EC 4.1.3.27). Catalysed by anthranilate synthase component I: BEN71_01725; anthranilate synthase component II: BEN71_07735. Alternatively: Chorismate + L-Glutamine <=> Anthranilate + Pyruvate + L-Glutamate (R00986, EC 4.1.3.27). Catalysed by anthranilate synthase component I: BEN71_01725; anthranilate synthase component II: BEN71_07735.
2) Anthranilate <=> N-(5-Phospho-D-ribosyl)anthranilate. N-(5-Phospho-D-ribosyl)anthranilate + Diphosphate <=> Anthranilate + 5-Phospho-alpha-D-ribose 1-diphosphate (R01073, EC 2.4.2.18). Catalysed by anthranilate phosphoribosyltransferase: trpD (BEN71_07730).
3) N-(5-Phospho-D-ribosyl)anthranilate <=> 1-(2-Carboxyphenylamino)-1-deoxy-D-ribulose 5-phosphate (R03509, EC 5.3.1.24). Catalysed by phosphoribosylanthranilate isomerase: BEN71_10650, BEN71_15880.
4) 1-(2-Carboxyphenylamino)-1-deoxy-D-ribulose 5-phosphate <=> Indoleglycerol phosphate. 1-(2-Carboxyphenylamino)-1-deoxy-D-ribulose 5-phosphate <=> Indoleglycerol phosphate + CO2 + H2O (R03508, EC 4.1.1.48). Catalysed by indole-3-glycerol phosphate synthase: trpC (BEN71_07725).
5) Indoleglycerol phosphate <=> L-Tryptophan. L-Serine + Indoleglycerol phosphate <=> L-Tryptophan + D-Glyceraldehyde 3-phosphate + H2O (R02722, EC 4.2.1.20). Catalysed by tryptophan synthase alpha chain: BEN71_15370; tryptophan synthase beta chain: trpB (BEN71_11725), trpB (BEN71_15875).

[Phenylalanine biosynthesis, chorismate => phenylpyruvate => phenylalanine (module M00024, complete in this genome)]
1) Chorismate <=> Prephenate (R01715, EC 5.4.99.5). Catalysed by chorismate mutase / prephenate dehydratase: BEN71_07485.
2) Prephenate => Phenylpyruvate. Prephenate <=> Phenylpyruvate + H2O + CO2 (R01373, EC 4.2.1.51). Catalysed by chorismate mutase / prephenate dehydratase: BEN71_07485.
3) Phenylpyruvate <=> L-Phenylalanine. L-Phenylalanine + 2-Oxoglutarate <=> Phenylpyruvate + L-Glutamate (R00694, EC 2.6.1.1, 2.6.1.57, 2.6.1.9). Catalysed by aspartate aminotransferase: BEN71_12575; histidinol-phosphate aminotransferase: BEN71_04645; aromatic-amino-acid transaminase: BEN71_09765.

[Tyrosine biosynthesis, chorismate => arogenate => tyrosine (module M00040, complete in this genome)]
1) Chorismate <=> Prephenate. Reaction R01715 (BEN71_07485), as in step 1 of module M00024.
2) Prephenate => L-Arogenate. Oxaloacetate + L-Arogenate <=> L-Aspartate + Prephenate (R01731, EC 2.6.1.57). Catalysed by aromatic-amino-acid transaminase: BEN71_09765.
3) L-Arogenate => L-Tyrosine. L-Arogenate + NAD+ <=> L-Tyrosine + CO2 + NADH + H+ (R00732, EC 1.3.1.43). Catalysed by cyclohexadieny/prephenate dehydrogenase / 3-phosphoshikimate 1-carboxyvinyltransferase: BEN71_07490.

[Tyrosine biosynthesis, chorismate => HPP => tyrosine (module M00025, partly present)]
1) Chorismate <=> Prephenate. Reaction R01715 (BEN71_07485), as in step 1 of module M00024.
2) Prephenate <=> 3-(4-Hydroxyphenyl)pyruvate. Prephenate + NAD+ <=> 3-(4-Hydroxyphenyl)pyruvate + CO2 + NADH + H+ (R01728, EC 1.3.1.12). Catalysed by cyclohexadieny/prephenate dehydrogenase / 3-phosphoshikimate 1-carboxyvinyltransferase: BEN71_07490.
3) 3-(4-Hydroxyphenyl)pyruvate <=> L-Tyrosine. L-Tyrosine + 2-Oxoglutarate <=> 3-(4-Hydroxyphenyl)pyruvate + L-Glutamate (R00734, EC 2.6.1.1, 2.6.1.57, 2.6.1.9). Catalysed by aspartate aminotransferase: BEN71_12575; histidinol-phosphate aminotransferase: BEN71_04645; aromatic-amino-acid transaminase: BEN71_09765.

[Further reactions]
- L-Arogenate => L-Phenylalanine. L-Arogenate <=> L-Phenylalanine + H2O + CO2 (R00691, EC 4.2.1.51). Catalysed by chorismate mutase / prephenate dehydratase: BEN71_07485.
- Shikimate <=> 3-Dehydroshikimate. Shikimate + PQQ <=> 3-Dehydroshikimate + PQQH2 (R02415, EC 1.1.5.8). Catalysed by quinate dehydrogenase (quinone): BEN71_12820.
- Indoleglycerol phosphate <=> Indole. Indoleglycerol phosphate <=> Indole + D-Glyceraldehyde 3-phosphate (R02340, EC 4.2.1.20). Catalysed by tryptophan synthase alpha chain: BEN71_15370; tryptophan synthase beta chain: trpB.
- Indole => L-Tryptophan. L-Serine + Indole <=> L-Tryptophan + H2O (R00674, EC 4.2.1.20). Catalysed by tryptophan synthase alpha chain: BEN71_15370; tryptophan synthase beta chain: trpB.
- Quinate <=> 3-Dehydroquinate. Quinate + PQQ <=> PQQH2 + 3-Dehydroquinate (R01873, EC 1.1.5.8). Catalysed by quinate dehydrogenase (quinone): BEN71_12820.

[Modules complete in this genome]
- Shikimate pathway, phosphoenolpyruvate + erythrose-4P => chorismate (M00022)
- Tryptophan biosynthesis, chorismate => tryptophan (M00023)
- Phenylalanine biosynthesis, chorismate => phenylpyruvate => phenylalanine (M00024)
- Tyrosine biosynthesis, chorismate => arogenate => tyrosine (M00040)
